MapMan bin: Protein modification > glycosylation > N-linked glycosylation > oligosaccharyl transferase (OST) complex > component OST2
Species: Sequoiadendron giganteum
Database: MapMan bin assignment (PLAZA 5.0)
Identifier: 18.1.1.5.2
Parent bin: Protein modification > glycosylation > N-linked glycosylation > oligosaccharyl transferase (OST) complex

Genes assigned to this bin (1):
- SEGI_22391
